A KEGG organism pathway
Organism: Azoarcus sp. DD4 (Prokaryotes > Bacteria > Betaproteobacteria > Azoarcus)
Derived from the reference map by orthology, which does not show that the pathway is active here.

Reactions:
  L-Methionine => S-Adenosyl-L-methionine. Orthophosphate + Diphosphate + S-Adenosyl-L-methionine <=> ATP + L-Methionine + H2O (R00177, EC 2.5.1.6). Catalysed by S-adenosylmethionine synthetase: CJ010_03815.
  3-Dehydroshikimate => 3,5-Dehydroshikimate. 3-Dehydroshikimate + NADP+ <=> 3,5-Dehydroshikimate + NADPH + H+ (R12885, EC 1.1.1.25). Catalysed by shikimate dehydrogenase: CJ010_04420.

This pathway is Biosynthesis of various plant secondary metabolites - Azoarcus sp. DD4.
KEGG pathway azr00999
Class: Metabolism > Biosynthesis of other secondary metabolites
